Organism: Selaginella moellendorffii
Source: MapMan bin assignment (PLAZA 5.0)

Genes assigned to this bin (1):
- SMO133G0025

MapMan bin: Chromatin organisation > nucleosome remodeling > ISWI chromatin remodeling complexes > ISWI-CRA complex > component ARID5
Identifier: 12.4.2.3.2
Parent bin: Chromatin organisation > nucleosome remodeling > ISWI chromatin remodeling complexes > ISWI-CRA complex
